Protein lipoylation via endogenous pathway in Methylophilales bacterium HTCC2181

Class: Protein modification. Proteins placed by automatic annotation (unreviewed entries).

Sub-pathway: protein N(6)-(lipoyl)lysine from octanoyl-[acyl-carrier-protein]
Step 1 of 2: lipoyl(octanoyl) transferase (EC 2.3.1.181). Genes: lipB (MB2181_01430, A0P583)
  octanoyl-[ACP] + L-lysyl-[protein] = N(6)-octanoyl-L-lysyl-[protein] + holo-[ACP] + H(+) [RHEA:17665]
Step 2 of 2: lipoyl synthase (EC 2.8.1.8). Genes: lipA (MB2181_01425, A0P582)
  [[Fe-S] cluster scaffold protein carrying a second [4Fe-4S](2+) cluster] + N(6)-octanoyl-L-lysyl-[protein] + 2 oxidized [2Fe-2S]-[ferredoxin] + 2 S-adenosyl-L-methionine + 4 H(+) = [[Fe-S] cluster scaffold protein] + N(6)-[(R)-dihydrolipoyl]-L-lysyl-[protein] + 4 Fe(3+) + 2 hydrogen sulfide + 2 5'-deoxyadenosine + 2 L-methionine + 2 reduced [2Fe-2S]-[ferredoxin] [RHEA:16585]
